EMBL GEMs Loktanella soesokkakensis CECT 8367: Glutamate metabolism
Organism: Loktanella soesokkakensis CECT 8367
4 reactions and 6 genes.
The model file names no subsystems; reactions are grouped by the subsystem or pathway that their identifiers have in BiGG, VMH, KEGG or MetaCyc, so a group may be only a fragment of its pathway.

- ATP + L-Glutamate + Ammonium → ADP + L-Glutamine + H+ + Phosphate in the cytosol. Glutamine synthetase (EC 6.3.1.2), encoded by CLV79_RS08990 or glnA.
- L-Glutamine + H2O → L-Glutamate + Ammonium in the cytosol. Glutaminase (EC 6.3.5.5), encoded by CLV79_RS13995.
- L-Glutamate + H2O + NAD+ → 2-Oxoglutarate + H+ + NADH + Ammonium in the cytosol. Glutamate dehydrogenase  NAD (EC 1.4.1.4), encoded by WP_085896064.1.
- 2-Oxoglutarate + L-Glutamine + H+ + NADPH → 2 L-Glutamate + NADP+ in the cytosol. Glutamate synthase (NADPH) (EC 1.4.1.13), encoded by CLV79_RS00720 and gltB.